Pathway: Chloroalkane and chloroalkene degradation - Clostridium butyricum
KEGG pathway cbut00625
Organism: Clostridium butyricum (Prokaryotes > Bacteria > Clostridia > Clostridium)
Genes are placed on KEGG's reference pathway by orthology. The organism may not use every step.
Class: Metabolism > Xenobiotics biodegradation and metabolism

Reactions:
* Chloroacetaldehyde => Chloroacetic acid. Chloroacetaldehyde + NAD+ + H2O <=> Chloroacetic acid + NADH + H+ (R05286, EC 1.2.1.3). Catalysed by aldehyde dehydrogenase (NAD+): ATN24_12345.
* trans-3-Chloro-2-propene-1-ol => trans-3-Chloroallyl aldehyde. trans-3-Chloro-2-propene-1-ol + NAD+ <=> trans-3-Chloroallyl aldehyde + NADH + H+ (R05233, EC 1.1.1.1). Catalysed by acetaldehyde dehydrogenase / alcohol dehydrogenase: ATN24_00765.
* trans-3-Chloroallyl aldehyde => trans-3-Chloroacrylic acid. trans-3-Chloroallyl aldehyde + H2O <=> trans-3-Chloroacrylic acid + 2 H+ (R05237, EC 1.2.1.3). Catalysed by aldehyde dehydrogenase (NAD+): ATN24_12345.
* cis-3-Chloro-2-propene-1-ol => cis-3-Chloroallyl aldehyde. cis-3-Chloro-2-propene-1-ol + NAD+ <=> cis-3-Chloroallyl aldehyde + NADH + H+ (R05234, EC 1.1.1.1). Catalysed by acetaldehyde dehydrogenase / alcohol dehydrogenase: ATN24_00765.
* cis-3-Chloroallyl aldehyde => cis-3-Chloroacrylic acid. cis-3-Chloroallyl aldehyde + H2O <=> cis-3-Chloroacrylic acid + 2 H+ (R05238, EC 1.2.1.3). Catalysed by aldehyde dehydrogenase (NAD+): ATN24_12345.
* Acetylene => Ethylene. Acetylene + Reduced ferredoxin + 2 H+ + ATP + H2O <=> Ethylene + Oxidized ferredoxin + ADP + Orthophosphate (R05496, EC 1.18.6.1). Catalysed by nitrogenase molybdenum-iron protein alpha chain: ATN24_18590; nitrogenase iron protein NifH: nifH (ATN24_18575); nitrogenase molybdenum-iron protein beta chain: ATN24_18595.
